A KEGG organism pathway
Organism: Hipposideros armiger (great roundleaf bat) (Eukaryotes > Animals > Mammals > Chiroptera)
The steps and any description are KEGG's general ones. This genome's genes are matched to them by orthology.

Interactions and regulation (reference wiring, genes placed by orthology)
  FABP2 binds Fatty acid.
  FABP1 binds Fatty acid.

Genes
  ACAT1 (109371557): acetyl-CoA acetyltransferase, mitochondrial [K00626; EC 2.3.1.9]
  PLA2G12B (109371537): group XIIB secretory phospholipase A2-like protein isoform X1 [K01047; EC 3.1.1.4]
  PLA2G12A (109379433): group XIIA secretory phospholipase A2 [K01047; EC 3.1.1.4]
  PLA2G3 (109383027): group 3 secretory phospholipase A2 isoform X1 [K01047; EC 3.1.1.4]
  PLA2G1B (109386159): phospholipase A2 [K01047; EC 3.1.1.4]
  109395252: group 10 secretory phospholipase A2-like isoform X1 [K01047; EC 3.1.1.4]
  PLA2G2C (109395556): putative inactive group IIC secretory phospholipase A2 [K01047; EC 3.1.1.4]
  PLA2G2D (109395559): group IID secretory phospholipase A2 isoform X1 [K01047; EC 3.1.1.4]
  PLA2G2F (109395561): group IIF secretory phospholipase A2 [K01047; EC 3.1.1.4]
  PLA2G2A (109395575): phospholipase A2, membrane associated isoform X1 [K01047; EC 3.1.1.4]
  PLA2G2E (109395576): group IIE secretory phospholipase A2 [K01047; EC 3.1.1.4]
  PLA2G5 (109395577): calcium-dependent phospholipase A2 [K01047; EC 3.1.1.4]
  109396369: LOW QUALITY PROTEIN: group XIIA secretory phospholipase A2-like [K01047; EC 3.1.1.4]
  PLPP3 (109374015): phospholipid phosphatase 3 [K01080; EC 3.1.3.4, 3.1.3.113, 3.1.3.114, 3.1.3.115]
  PLPP1 (109382141): phospholipid phosphatase 1 isoform X1 [K01080; EC 3.1.3.4, 3.1.3.113, 3.1.3.114, 3.1.3.115]
  PLPP2 (109390650): phospholipid phosphatase 2 isoform X1 [K01080; EC 3.1.3.4, 3.1.3.113, 3.1.3.114, 3.1.3.115]
  ABCA1 (109371278): ATP-binding cassette sub-family A member 1 isoform X1 [K05641]
  ABCG5 (109385555): ATP-binding cassette sub-family G member 5 isoform X1 [K05683]
  ABCG8 (109385556): ATP-binding cassette sub-family G member 8 [K05684]
  CD36 (109392891): platelet glycoprotein 4 [K06259]
  SLC27A4 (109380133): solute carrier family 27 (fatty acid transporter), member 1/4 [K08745; EC 6.2.1.-]
  SLC27A1 (109382394): solute carrier family 27 (fatty acid transporter), member 1/4 [K08745; EC 6.2.1.-]
  FABP1 (109376840): fatty acid-binding protein 1, liver [K08750]
  FABP2 (109372095): fatty acid-binding protein 2, intestinal [K08751]
  APOA1 (109385280): apolipoprotein A-I [K08757]
  APOA4 (109385276): apolipoprotein A-IV [K08760]
  DGAT1 (109375066): diacylglycerol O-acyltransferase 1 isoform X1 [K11155; EC 2.3.1.20, 2.3.1.75, 2.3.1.76]
  DGAT2 (109386362): diacylglycerol O-acyltransferase 2 [K11160; EC 2.3.1.20, 2.3.1.75]
  CEL (109382351): bile salt-activated lipase [K12298; EC 3.1.1.3, 3.1.1.13]
  AGPAT1 (109373114): 1-acyl-sn-glycerol-3-phosphate acyltransferase alpha [K13509; EC 2.3.1.51]
  AGPAT2 (109382406): 1-acyl-sn-glycerol-3-phosphate acyltransferase beta [K13509; EC 2.3.1.51]
  SCARB1 (109386032): scavenger receptor class B member 1 [K13885]
  PNLIP (109378133): pancreatic triacylglycerol lipase [K14073; EC 3.1.1.3]
  PNLIPRP1 (109378132): inactive pancreatic lipase-related protein 1 [K14074; EC 3.1.1.3]
  109378131: pancreatic lipase-related protein 2-like [K14075; EC 3.1.1.3]
  GOT2 (109394433): aspartate aminotransferase, mitochondrial [K14455; EC 2.6.1.1]
  MOGAT3 (109385008): LOW QUALITY PROTEIN: 2-acylglycerol O-acyltransferase 3 [K14456; EC 2.3.1.20, 2.3.1.22]
  109385007: 2-acylglycerol O-acyltransferase 1-like [K14457; EC 2.3.1.22]
  MOGAT2 (109386313): 2-acylglycerol O-acyltransferase 2 [K14457; EC 2.3.1.22]
  CLPS (109395976): colipase [K14460]
  NPC1L1 (109373008): Niemann-Pick C1-like protein 1 [K14461]
  APOB (109387721): apolipoprotein B-100 [K14462]
  MTTP (109392926): microsomal triglyceride transfer protein large subunit [K14463]

This pathway is Fat digestion and absorption - Hipposideros armiger (great roundleaf bat).
KEGG pathway hai04975
Class: Organismal Systems > Digestive system
